Organism: Chlamydomonas reinhardtii
Source: MapMan bin assignment (PLAZA 5.0)

Genes assigned to this bin (1):
- CHLRE_13g576300v5 (uncharacterized protein)

MapMan bin: Protein modification > targeting peptide maturation > endomembrane system > gamma secretase complex > component APH1
Identifier: 18.11.1.5.4
Parent bin: Protein modification > targeting peptide maturation > endomembrane system > gamma secretase complex
